Butanoate metabolism in Colibacter massiliensis DSM 103304
Subsystem of AGORA2 Colibacter massiliensis DSM 103304, a genome-scale metabolic model of Colibacter massiliensis DSM 103304, version 2.01. It holds 4 reactions and 6 genes.

1. acyl-CoA dehydrogenase (butanoyl-CoA) (ACOAD1f), EC 1.3.3.6, 1.3.8.1, 1.3.8.7
   Butanoyl-CoA + FAD <=> crotonoyl-CoA(4-) + FADH2  (cytosol)
   Genes: BQ2674_RS01970

2. acetoin dehydrogenase complex (ACTNDH), EC 2.3.1.190
   (R)-Acetoin + CoA + NAD+ <=> Acetaldehyde + Acetyl-CoA + H+ + NADH  (cytosol)
   Genes: BQ2674_RS04910 or BQ2674_RS04905

3. Hydroxymethylglutaryl-CoA lyase (HMGL), EC 4.1.3.4
   Hydroxymethylglutaryl-CoA => Acetoacetate + Acetyl-CoA  (cytosol)
   Genes: BQ2674_RS02485

4. acetoacetyl-CoA reductase reversible (PHPB2i)
   Acetoacetyl-CoA + H+ + NADPH => (S)-3-hydroxybutanoyl-CoA(4-) + NADP+  (cytosol)
   Genes: BQ2674_RS00235 or BQ2674_RS02880